Tricarboxylic acid cycle in Vanrija humicola

Class: Carbohydrate metabolism. Proteins placed by automatic annotation (unreviewed entries).

Sub-pathway: fumarate from succinate (eukaryal route)
Step 1 of 1: succinate dehydrogenase (EC 1.3.5.1). Genes: VHUM_01892 (A0A7D8Z4F3), VHUM_01376 (A0A7D8ZBW5)
  a quinone + succinate = fumarate + a quinol [RHEA:40523]
